AMP biosynthesis via salvage pathway in Haloterrigena alkaliphila

Class: Purine metabolism. Proteins placed by automatic annotation (unreviewed entries).

Sub-pathway: AMP from ADP
Step 1 of 1: adenylate kinase (EC 2.7.4.3). Genes: adk (J0X25_17735, A0A8A2VFR9)
  AMP + ATP = 2 ADP [RHEA:12973]
